Organism: Microbulbifer donghaiensis. Proteins placed by automatic annotation (unreviewed entries).

Sub-pathway: L-tryptophan from chorismate
Step 1 of 5: anthranilate synthase (EC 4.1.3.27). Genes: trpE (SAMN04487965_2476, A0A1M5DRR1)
  chorismate + L-glutamine = anthranilate + pyruvate + L-glutamate + H(+) [RHEA:21732]
Step 2 of 5: anthranilate phosphoribosyltransferase (EC 2.4.2.18). Genes: trpD (SAMN04487965_2473, A0A1M5DRY7)
  N-(5-phospho-beta-D-ribosyl)anthranilate + diphosphate = 5-phospho-alpha-D-ribose 1-diphosphate + anthranilate [RHEA:11768]
Step 3 of 5: phosphoribosylanthranilate isomerase (EC 5.3.1.24). Genes: trpF (SAMN04487965_0904, A0A1M4X9D3)
  N-(5-phospho-beta-D-ribosyl)anthranilate = 1-(2-carboxyphenylamino)-1-deoxy-D-ribulose 5-phosphate [RHEA:21540]
Step 4 of 5: indole-3-glycerol-phosphate synthase (EC 4.1.1.48). Genes: trpC (SAMN04487965_2472, A0A1M5DRU4)
  1-(2-carboxyphenylamino)-1-deoxy-D-ribulose 5-phosphate + H(+) = (1S,2R)-1-C-(indol-3-yl)glycerol 3-phosphate + CO2 + H2O [RHEA:23476]
Step 5 of 5: tryptophan synthase (EC 4.2.1.20). Genes: trpB (SAMN04487965_0903, A0A1M4X920), trpA (SAMN04487965_0902, A0A1M4X988)
  (1S,2R)-1-C-(indol-3-yl)glycerol 3-phosphate + L-serine = D-glyceraldehyde 3-phosphate + L-tryptophan + H2O [RHEA:10532]

Pathway: L-tryptophan biosynthesis (amino-acid biosynthesis) in Microbulbifer donghaiensis.
